Quorum sensing - Afipia carboxydohydrogena
KEGG pathway pcax02024
Organism: Afipia carboxydohydrogena (Prokaryotes > Bacteria > Alphaproteobacteria > Afipia)
Derived from the reference map by orthology, which does not show that the pathway is active here.
Class: Cellular Processes > Cellular community - prokaryotes

Quorum sensing (QS) is a regulatory system that allows bacteria to share information about cell density and adjust gene expression accordingly. All QS bacteria produce and release chemical signal molecules called autoinducers (AIs) that increase in concentration as a function of cell density. The most commonly studied AIs belong to one of the following three categories: acylated homoserine lactones, also referred to as AI-1, used by Gram-negative bacteria; peptide signals, used by Gram-positive bacteria; and AI-2, used by both Gram-negative and Gram-positive bacteria. QS can be divided into at least 4 steps: production of AIs by the bacterial cell; release of AIs, either actively or passively, into the surrounding environment; recognition of AIs by specific receptors; and leading to changes in gene regulation once they exceed a threshold concentration. The processes controlled by QS include virulence, competence, conjugation, antibiotic production, motility, sporulation, and biofilm formation.

[Genes]
* hfq (AFIC_001745): RNA chaperone Hfq [K03666]
* AFIC_002002: 3-deoxy-7-phosphoheptulonate synthase class II [K01626; EC 2.5.1.54]
* AFIC_002489: ABC transporter substrate-binding protein [K02055]
* AFIC_002486: ABC transporter permease [K02053]
* AFIC_002487: ABC transporter permease [K02054]
* AFIC_002488: ABC transporter ATP-binding protein [K02052]
* AFIC_000706: substrate-binding protein [K01999]
* AFIC_001056: ABC transporter substrate-binding protein [K01999]
* AFIC_001214: branched-chain amino acid ABC transporter substrate-binding protein [K01999]
* AFIC_001958: ABC transporter substrate-binding protein [K01999]
* AFIC_002030: amino acid ABC transporter substrate-binding protein [K01999]
* AFIC_002324: ABC transporter substrate-binding protein [K01999]
* AFIC_002668: ABC transporter substrate-binding protein [K01999]
* AFIC_002676: ABC transporter substrate-binding protein [K01999]
* AFIC_000707: branched-chain amino acid ABC transporter permease [K01997]
* AFIC_001219: branched-chain amino acid ABC transporter permease [K01997]
* AFIC_001935: branched-chain amino acid ABC transporter permease [K01997]
* AFIC_002029: branched-chain amino acid ABC transporter permease [K01997]
* AFIC_002323: branched-chain amino acid ABC transporter permease [K01997]
* AFIC_002667: branched-chain amino acid ABC transporter permease [K01997]
* AFIC_002675: branched-chain amino acid ABC transporter permease [K01997]
* AFIC_000708: branched-chain amino acid ABC transporter ATP-binding protein/permease [K01995]
* livM (AFIC_001218): high-affinity branched-chain amino acid ABC transporter permease LivM [K01998]
* AFIC_001934: branched-chain amino acid ABC transporter permease [K01998]
* AFIC_002028: branched-chain amino acid ABC transporter permease [K01998]
* AFIC_002322: branched-chain amino acid ABC transporter permease [K01998]
* AFIC_002666: branched-chain amino acid ABC transporter permease [K01998]
* AFIC_002674: branched-chain amino acid ABC transporter permease [K01998]
* AFIC_001217: ABC transporter ATP-binding protein [K01995]
* AFIC_001937: ABC transporter ATP-binding protein [K01995]
* AFIC_002027: ABC transporter ATP-binding protein [K01995]
* AFIC_002321: ABC transporter ATP-binding protein [K01995]
* AFIC_002665: ABC transporter ATP-binding protein [K01995]
* AFIC_002673: ABC transporter ATP-binding protein [K01995]
* AFIC_000709: ABC transporter ATP-binding protein [K01996]
* AFIC_001216: ABC transporter ATP-binding protein [K01996]
* AFIC_001936: ABC transporter ATP-binding protein [K01996]
* AFIC_002026: ABC transporter ATP-binding protein [K01996]
* AFIC_002320: ABC transporter ATP-binding protein [K01996]
* AFIC_002664: ABC transporter ATP-binding protein [K01996]
* AFIC_002672: ABC transporter ATP-binding protein [K01996]
* AFIC_000624: long-chain-fatty-acid--CoA ligase [K01897; EC 6.2.1.3]
* AFIC_000923: AMP-binding protein [K01897; EC 6.2.1.3]
* AFIC_002492: AMP-binding protein [K01897; EC 6.2.1.3]
* AFIC_000354: transcriptional repressor [K09823]
* ribD (AFIC_001490): bifunctional diaminohydroxyphosphoribosylaminopyrimidine deaminase/5-amino-6-(5-phosphoribosylamino)uracil reductase RibD [K11752; EC 3.5.4.26, 1.1.1.193]
* AFIC_000754: DMT family transporter [K09936]
* AFIC_002167: efflux RND transporter periplasmic adaptor subunit [K18306]
* AFIC_002166: MexW/MexI family multidrug efflux RND transporter permease subunit [K18307]
* AFIC_001768: efflux transporter outer membrane subunit [K18139]
* AFIC_000146: ABC transporter substrate-binding protein [K02035]
* AFIC_001696: extracellular solute-binding protein [K02035]
* AFIC_000147: ABC transporter permease [K02033]
* AFIC_000148: ABC transporter permease [K02034]
* AFIC_000149: ABC transporter ATP-binding protein [K02031]
* yidC (AFIC_000553): membrane protein insertase YidC [K03217]
* secE (AFIC_001309): preprotein translocase subunit SecE [K03073]
* secG (AFIC_001608): preprotein translocase subunit SecG [K03075]
* secY (AFIC_001346): preprotein translocase subunit SecY [K03076]
* yajC (AFIC_001649): preprotein translocase subunit YajC [K03210]
* secA (AFIC_000389): preprotein translocase subunit SecA [K03070; EC 7.4.2.8]
* secA (AFIC_002890): preprotein translocase subunit SecA [K03070; EC 7.4.2.8]
* ftsY (AFIC_000315): signal recognition particle-docking protein FtsY [K03110]
* secB (AFIC_000192): protein-export chaperone SecB [K03071]
